Organism: Fusarium vanettenii 77-13-4. Proteins placed by automatic annotation (unreviewed entries).

Member: ribonucleoside-diphosphate reductase (EC 1.17.4.1). Genes: NECHADRAFT_78814 (C7YPN4)
  a 2'-deoxyribonucleoside 5'-diphosphate + [thioredoxin]-disulfide + H2O = a ribonucleoside 5'-diphosphate + [thioredoxin]-dithiol [RHEA:23252]

Pathway: DNA replication (genetic information processing) in Fusarium vanettenii 77-13-4.
